L-arginine biosynthesis in Algorimicrobium algoritergicola

Class: Amino-acid biosynthesis. Proteins placed by automatic annotation (unreviewed entries).

Sub-pathway: carbamoyl phosphate from bicarbonate
Step 1 of 1: carbamoyl-phosphate synthase (glutamine-hydrolyzing) (EC 6.3.5.5). Genes: carA (ES675_15695, A0A5D0QR22)
  hydrogencarbonate + L-glutamine + 2 ATP + H2O = carbamoyl phosphate + L-glutamate + 2 ADP + phosphate + 2 H(+) [RHEA:18633]
  L-glutamine + H2O = L-glutamate + NH4(+) [RHEA:15889]
